Thiamine diphosphate biosynthesis in Sulfuriferula plumbiphila

Class: Cofactor biosynthesis. Proteins placed by automatic annotation (unreviewed entries).

Sub-pathway: thiamine phosphate from 4-amino-2-methyl-5-diphosphomethylpyrimidine and 4-methyl-5-(2-phosphoethyl)-thiazole
Step 1 of 1: thiamine phosphate synthase (EC 2.5.1.3). Genes: thiE (TPL01_24710, A0A512LA28)
  2-(2-carboxy-4-methylthiazol-5-yl)ethyl phosphate + 4-amino-2-methyl-5-(diphosphooxymethyl)pyrimidine + 2 H(+) = thiamine phosphate + CO2 + diphosphate [RHEA:47848]
  2-[(2R,5Z)-2-carboxy-4-methylthiazol-5(2H)-ylidene]ethyl phosphate + 4-amino-2-methyl-5-(diphosphooxymethyl)pyrimidine + 2 H(+) = thiamine phosphate + CO2 + diphosphate [RHEA:47844]
  4-methyl-5-(2-phosphooxyethyl)-thiazole + 4-amino-2-methyl-5-(diphosphooxymethyl)pyrimidine + H(+) = thiamine phosphate + diphosphate [RHEA:22328]

Sub-pathway: thiamine diphosphate from thiamine phosphate
Step 1 of 1: thiamine-phosphate kinase (EC 2.7.4.16). Genes: thiL (TPL01_26810, A0A512LAN0)
  thiamine phosphate + ATP = thiamine diphosphate + ADP [RHEA:15913]

Not placed at a step:
Member: phosphomethylpyrimidine synthase (EC 4.1.99.17). Genes: thiC (TPL01_24620, A0A512LA17)
  5-amino-1-(5-phospho-beta-D-ribosyl)imidazole + S-adenosyl-L-methionine = 4-amino-2-methyl-5-(phosphooxymethyl)pyrimidine + CO + 5'-deoxyadenosine + formate + L-methionine + 3 H(+) [RHEA:24840]
Member: thiazole synthase (EC 2.8.1.10). Genes: thiG (TPL01_05760, A0A512L4N7)
  [ThiS sulfur-carrier protein]-C-terminal-Gly-aminoethanethioate + 2-iminoacetate + 1-deoxy-D-xylulose 5-phosphate = [ThiS sulfur-carrier protein]-C-terminal Gly-Gly + 2-[(2R,5Z)-2-carboxy-4-methylthiazol-5(2H)-ylidene]ethyl phosphate + 2 H2O + H(+) [RHEA:26297]
Other members. Genes: TPL01_23280 (A0A512L9M8), TPL01_24700 (A0A512LA52)
